# D-Amino acid metabolism - Heterobasidion irregulare
KEGG pathway hir00470
Organism: Heterobasidion irregulare (Eukaryotes > Fungi > Basidiomycetes > Agaricomycetes)
The steps and any description are KEGG's general ones. This genome's genes are matched to them by orthology.
Class: Metabolism > Metabolism of other amino acids

Reactions
- cis-4-Hydroxy-D-proline => 1-Pyrroline-4-hydroxy-2-carboxylate. cis-4-Hydroxy-D-proline + Oxygen <=> 1-Pyrroline-4-hydroxy-2-carboxylate + Hydrogen peroxide (R04221, EC 1.4.3.3). Catalysed by D-amino-acid oxidase: HETIRDRAFT_117157, HETIRDRAFT_239418, HETIRDRAFT_307723, HETIRDRAFT_482075.
- D-Arginine => D-Ornithine. D-Arginine + H2O <=> D-Ornithine + Urea (R02458, EC 3.5.3.10). Catalysed by guanidinobutyrase / D-arginase: agm1 (HETIRDRAFT_126495), HETIRDRAFT_307854.
- D-Ornithine => 5-Amino-2-oxopentanoic acid. D-Ornithine + H2O + Oxygen <=> 5-Amino-2-oxopentanoic acid + Ammonia + Hydrogen peroxide (R02457, EC 1.4.3.3). Catalysed by D-amino-acid oxidase: HETIRDRAFT_117157, HETIRDRAFT_239418, HETIRDRAFT_307723, HETIRDRAFT_482075.
- D-Arginine => 5-Guanidino-2-oxopentanoate. D-Arginine + H2O + Oxygen <=> 5-Guanidino-2-oxopentanoate + Ammonia + Hydrogen peroxide (R02923, EC 1.4.3.3). Catalysed by D-amino-acid oxidase: HETIRDRAFT_117157, HETIRDRAFT_239418, HETIRDRAFT_307723, HETIRDRAFT_482075.
- D-Serine <=> Pyruvate. D-Serine <=> Pyruvate + Ammonia (R00221, EC 4.3.1.18). Catalysed by D-serine ammonia-lyase: HETIRDRAFT_306271.
- D-Proline => 1-Pyrroline-2-carboxylate. D-Proline + Oxygen <=> 1-Pyrroline-2-carboxylate + Hydrogen peroxide (R02894, EC 1.4.3.3). Catalysed by D-amino-acid oxidase: HETIRDRAFT_117157, HETIRDRAFT_239418, HETIRDRAFT_307723, HETIRDRAFT_482075.

Compounds on the reference map, across all species
Pyruvate; L-Glutamate; 2-Oxoglutarate; Oxaloacetate; Glycine; L-Alanine; L-Lysine; L-Aspartate; L-Arginine; L-Glutamine; L-Serine; L-Methionine; L-Ornithine; L-Phenylalanine; Acetaldehyde; L-Cysteine; D-Alanine; Putrescine; L-Histidine; L-Proline; Phenylpyruvate; L-Threonine; D-Glutamate; D-Aspartate; 5-Aminopentanoate; 2,5-Dioxopentanoate; D-Ornithine; N-Acetyl-L-glutamate; LL-2,6-Diaminoheptanedioate; meso-2,6-Diaminoheptanedioate; UDP-N-acetylmuramoyl-L-alanyl-D-glutamate; D-Lysine; D-Serine; D-Proline; D-Arginine; D-Cysteine; D-Glutamine; D-Threonine; D-Methionine; D-Alanyl-D-alanine; 5-Amino-2-oxopentanoic acid; Hydroxyproline; 4-Methylthio-2-oxobutanoic acid; Bacitracin; Cadaverine; D-Lombricine; 5-Oxo-D-proline; D-Phenylalanine; N-Phospho-D-lombricine; 6-Amino-2-oxohexanoate; 2-Amino-4-oxopentanoic acid; cis-4-Hydroxy-D-proline; 1-Pyrroline-2-carboxylate; 5-Guanidino-2-oxopentanoate; 5-D-Glutamyl-D-glutamyl-peptide; (2R,4S)-2,4-Diaminopentanoate; O-D-Alanyl-poly(ribitol phosphate); 1-Pyrroline-4-hydroxy-2-carboxylate; D-Alanyl-alanyl-poly(glycerolphosphate); (2R,5S)-2,5-Diaminohexanoate; N-Acetyl-D-phenylalanine; 2-Amino-5-oxohexanoate; Linatine; 2-Oxo-4-hydroxy-5-aminovalerate; Pyrrole-2-carboxylate; D-Histidine; Staphylopine; (2S)-2-Amino-4-{[(1R)-1-carboxy-2-(1H-imidazol-4-yl)ethyl]amino}butanoate; N-Acetyl-D-glutamate

Related pathways
- Glycolysis / Gluconeogenesis; Citrate cycle (TCA cycle); Alanine, aspartate and glutamate metabolism; Glycine, serine and threonine metabolism; Cysteine and methionine metabolism; Lysine biosynthesis; Lysine degradation; Arginine and proline metabolism; Histidine metabolism; Phenylalanine metabolism; Pyruvate metabolism
